Chloroalkane and chloroalkene degradation - Rhizobium gallicum bv. gallicum
KEGG pathway rga00625
Organism: Rhizobium gallicum bv. gallicum (Prokaryotes > Bacteria > Alphaproteobacteria > Rhizobium)
Projected from a reference pathway through KEGG orthologs, so not all of it need apply to this organism.
Class: Metabolism > Xenobiotics biodegradation and metabolism

[Reactions]
- Formaldehyde => Formate. Formaldehyde + NAD+ + H2O <=> Formate + NADH + H+ (R00604, EC 1.2.1.46). Catalysed by glutathione-independent formaldehyde dehydrogenase: fdhA (RGR602_PC00911).
- Chloroacetaldehyde => Chloroacetic acid. Chloroacetaldehyde + NAD+ + H2O <=> Chloroacetic acid + NADH + H+ (R05286, EC 1.2.1.3). Catalysed by aldehyde dehydrogenase (NAD+): RGR602_CH00669.
- Chloroacetic acid => Glycolate. Chloroacetic acid + H2O <=> Glycolate + Hydrochloric acid (R05287, EC 3.8.1.2). Catalysed by 2-haloacid dehalogenase: RGR602_PA00060, RGR602_CH01037, RGR602_CH00643, RGR602_CH00662.
- trans-3-Chloro-2-propene-1-ol => trans-3-Chloroallyl aldehyde. trans-3-Chloro-2-propene-1-ol + NAD+ <=> trans-3-Chloroallyl aldehyde + NADH + H+ (R05233, EC 1.1.1.1). Catalysed by alcohol dehydrogenase: RGR602_CH01117; S-(hydroxymethyl)glutathione dehydrogenase / alcohol dehydrogenase: adhI-4 (RGR602_PC02294), adhI-2 (RGR602_PC00928), adhI-3 (RGR602_PC01673), adhI-1 (RGR602_CH02029).
- trans-3-Chloroallyl aldehyde => trans-3-Chloroacrylic acid. trans-3-Chloroallyl aldehyde + H2O <=> trans-3-Chloroacrylic acid + 2 H+ (R05237, EC 1.2.1.3). Catalysed by aldehyde dehydrogenase (NAD+): RGR602_CH00669.
- cis-3-Chloro-2-propene-1-ol => cis-3-Chloroallyl aldehyde. cis-3-Chloro-2-propene-1-ol + NAD+ <=> cis-3-Chloroallyl aldehyde + NADH + H+ (R05234, EC 1.1.1.1). Catalysed by alcohol dehydrogenase: RGR602_CH01117; S-(hydroxymethyl)glutathione dehydrogenase / alcohol dehydrogenase: adhI-4, adhI-2, adhI-3, adhI-1.
- cis-3-Chloroallyl aldehyde => cis-3-Chloroacrylic acid. cis-3-Chloroallyl aldehyde + H2O <=> cis-3-Chloroacrylic acid + 2 H+ (R05238, EC 1.2.1.3). Catalysed by aldehyde dehydrogenase (NAD+): RGR602_CH00669.
- Acetylene => Ethylene. Acetylene + Reduced ferredoxin + 2 H+ + ATP + H2O <=> Ethylene + Oxidized ferredoxin + ADP + Orthophosphate (R05496, EC 1.18.6.1). Catalysed by nitrogenase molybdenum-iron protein alpha chain: nifD (RGR602_PB00284); nitrogenase iron protein NifH: nifH (RGR602_PB00283); nitrogenase molybdenum-iron protein beta chain: nifK (RGR602_PB00285).
